# Histidine metabolism - Thioalkalivibrio versutus
KEGG pathway tvr00340
Organism: Thioalkalivibrio versutus (Prokaryotes > Bacteria > other Gammaproteobacteria > Thioalkalivibrio)
Derived from the reference map by orthology, which does not show that the pathway is active here.
Class: Metabolism > Amino acid metabolism

## Histidine biosynthesis, PRPP => histidine (module M00026, complete in this genome)
(1) 5-Phospho-alpha-D-ribose 1-diphosphate <=> 1-(5-Phospho-D-ribosyl)-ATP. 1-(5-Phospho-D-ribosyl)-ATP + Diphosphate <=> ATP + 5-Phospho-alpha-D-ribose 1-diphosphate (R01071, EC 2.4.2.17). Catalysed by ATP phosphoribosyltransferase: hisG (TVD_01960); ATP phosphoribosyltransferase regulatory subunit: hisZ (TVD_10890).
(2) 1-(5-Phospho-D-ribosyl)-ATP => Phosphoribosyl-AMP. 1-(5-Phospho-D-ribosyl)-ATP + H2O <=> Phosphoribosyl-AMP + Diphosphate (R04035, EC 3.6.1.31). Catalysed by phosphoribosyl-ATP pyrophosphohydrolase: TVD_13705.
(3) Phosphoribosyl-AMP => 5-(5-Phospho-D-ribosylaminoformimino)-1-(5-phosphoribosyl)-imidazole-4-carboxamide. Phosphoribosyl-AMP + H2O <=> 5-(5-Phospho-D-ribosylaminoformimino)-1-(5-phosphoribosyl)-imidazole-4-carboxamide (R04037, EC 3.5.4.19). Catalysed by phosphoribosyl-AMP cyclohydrolase: TVD_09775.
(4) 5-(5-Phospho-D-ribosylaminoformimino)-1-(5-phosphoribosyl)-imidazole-4-carboxamide <=> N-(5'-Phospho-D-1'-ribulosylformimino)-5-amino-1-(5''-phospho-D-ribosyl)-4-imidazolecarboxamide (R04640, EC 5.3.1.16). Catalysed by phosphoribosylformimino-5-aminoimidazole carboxamide ribotide isomerase: TVD_13695.
(5) N-(5'-Phospho-D-1'-ribulosylformimino)-5-amino-1-(5''-phospho-D-ribosyl)-4-imidazolecarboxamide => D-erythro-1-(Imidazol-4-yl)glycerol 3-phosphate. N-(5'-Phospho-D-1'-ribulosylformimino)-5-amino-1-(5''-phospho-D-ribosyl)-4-imidazolecarboxamide + L-Glutamine <=> D-erythro-1-(Imidazol-4-yl)glycerol 3-phosphate + 1-(5'-Phosphoribosyl)-5-amino-4-imidazolecarboxamide + L-Glutamate (R04558, EC 4.3.2.10). Catalysed by imidazole glycerol-phosphate synthase subunit HisF: TVD_13700; imidazole glycerol-phosphate synthase subunit HisH: hisH (TVD_13690).
(6) D-erythro-1-(Imidazol-4-yl)glycerol 3-phosphate => 3-(Imidazol-4-yl)-2-oxopropyl phosphate. D-erythro-1-(Imidazol-4-yl)glycerol 3-phosphate <=> 3-(Imidazol-4-yl)-2-oxopropyl phosphate + H2O (R03457, EC 4.2.1.19). Catalysed by imidazoleglycerol-phosphate dehydratase: TVD_13685.
(7) 3-(Imidazol-4-yl)-2-oxopropyl phosphate <=> L-Histidinol phosphate. L-Histidinol phosphate + 2-Oxoglutarate <=> 3-(Imidazol-4-yl)-2-oxopropyl phosphate + L-Glutamate (R03243, EC 2.6.1.9). Catalysed by histidinol-phosphate aminotransferase: TVD_01975, TVD_06500.
(8) L-Histidinol phosphate => L-Histidinol. L-Histidinol phosphate + H2O <=> L-Histidinol + Orthophosphate (R03013, EC 3.1.3.15). Catalysed by histidinol-phosphatase: TVD_01195.
(9) L-Histidinol => L-Histidinal. L-Histidinol + NAD+ <=> L-Histidinal + NADH + H+ (R03012, EC 1.1.1.23). Catalysed by histidinol dehydrogenase: TVD_01970.
(10) L-Histidinal => L-Histidine. L-Histidinal + H2O + NAD+ <=> L-Histidine + NADH + H+ (R01163, EC 1.1.1.23). Catalysed by histidinol dehydrogenase: TVD_01970.

## Further reactions
L-Histidine => Hercynine. L-Histidine + 3 S-Adenosyl-L-methionine + H+ <=> Hercynine + 3 S-Adenosyl-L-homocysteine (R01169, EC 2.1.1.44). Catalysed by L-histidine Nalpha-methyltransferase: TVD_07835.

## Modules complete in this genome
Histidine biosynthesis, PRPP => histidine (M00026)
